Organism: Cinara cedri. Proteins placed by automatic annotation (unreviewed entries).

Sub-pathway: glutathione from L-cysteine and L-glutamate
Step 1 of 2: glutamate--cysteine ligase (EC 6.3.2.2). Genes: CINCED_3A009299 (A0A5E4NLT1)
  L-cysteine + L-glutamate + ATP = gamma-L-glutamyl-L-cysteine + ADP + phosphate + H(+) [RHEA:13285]
Step 2 of 2: glutathione synthase (EC 6.3.2.3). Genes: CINCED_3A006268 (A0A5E4MWJ1)
  gamma-L-glutamyl-L-cysteine + glycine + ATP = glutathione + ADP + phosphate + H(+) [RHEA:13557]
  gamma-L-glutamyl-(2S)-2-aminobutanoate + glycine + ATP = ophthalmate + ADP + phosphate + H(+) [RHEA:72075]

Not placed at a step:
Other members. Genes: CINCED_3A004968 (A0A5E4NQ49)

Pathway: glutathione biosynthesis (sulfur metabolism) in Cinara cedri.
